Phosphatidylinositol phosphate biosynthesis in Spizaetus tyrannus

Class: Phospholipid metabolism. Proteins placed by automatic annotation (unreviewed entries).

Member: phosphatidylinositol-4,5-bisphosphate 3-kinase (EC 2.7.1.153); non-specific serine/threonine protein kinase (EC 2.7.11.1); phosphatidylinositol 3-kinase (EC 2.7.1.137); phosphatidylinositol-4-phosphate 3-kinase (EC 2.7.1.154). Genes: Pik3cg (SPITYR_R04829, A0A7L0BK57)
  a 1,2-diacyl-sn-glycero-3-phospho-(1D-myo-inositol-4,5-bisphosphate) + ATP = a 1,2-diacyl-sn-glycero-3-phospho-(1D-myo-inositol-3,4,5-trisphosphate) + ADP + H(+) [RHEA:21292]
  L-seryl-[protein] + ATP = O-phospho-L-seryl-[protein] + ADP + H(+) [RHEA:17989]
  a 1,2-diacyl-sn-glycero-3-phospho-(1D-myo-inositol) + ATP = a 1,2-diacyl-sn-glycero-3-phospho-(1D-myo-inositol-3-phosphate) + ADP + H(+) [RHEA:12709]
  a 1,2-diacyl-sn-glycero-3-phospho-(1D-myo-inositol 4-phosphate) + ATP = a 1,2-diacyl-sn-glycero-3-phospho-(1D-myo-inositol-3,4-bisphosphate) + ADP + H(+) [RHEA:18373]
Member: phosphatidylinositol-4,5-bisphosphate 3-kinase (EC 2.7.1.153); phosphatidylinositol 3-kinase (EC 2.7.1.137). Genes: Pik3cd (SPITYR_R00263, A0A7L0BM91)
  a 1,2-diacyl-sn-glycero-3-phospho-(1D-myo-inositol-4,5-bisphosphate) + ATP = a 1,2-diacyl-sn-glycero-3-phospho-(1D-myo-inositol-3,4,5-trisphosphate) + ADP + H(+) [RHEA:21292]
  1-octadecanoyl-2-(5Z,8Z,11Z,14Z)-eicosatetraenoyl-sn-glycero-3-phospho-1D-myo-inositol 4,5-bisphosphate + ATP = 1-octadecanoyl-2-(5Z,8Z,11Z,14Z-eicosatetraenoyl)-sn-glycero-3-phospho-(1D-myo-inositol 3,4,5-triphosphate) + ADP + H(+) [RHEA:43396]
  a 1,2-diacyl-sn-glycero-3-phospho-(1D-myo-inositol) + ATP = a 1,2-diacyl-sn-glycero-3-phospho-(1D-myo-inositol-3-phosphate) + ADP + H(+) [RHEA:12709]
